Zymosterol biosynthesis in Scophthalmus maximus

Class: Steroid biosynthesis. Proteins placed by automatic annotation (unreviewed entries).

Sub-pathway: zymosterol from lanosterol
Step 5 of 6: 3beta-hydroxysteroid 3-dehydrogenase (EC 1.1.1.270); 17beta-estradiol 17-dehydrogenase (EC 1.1.1.62); 3beta-(or 20alpha)-hydroxysteroid dehydrogenase (EC 1.1.1.210). Genes: SMAX5B_006272 (A0A2U9BKC8)
  a 3beta-hydroxysteroid + NADP(+) = a 3-oxosteroid + NADPH + H(+) [RHEA:34787]
  3-dehydro-4alpha-methylzymosterol + NADPH + H(+) = 4alpha-methylzymosterol + NADP(+) [RHEA:36379]
  17beta-estradiol + NADP(+) = estrone + NADPH + H(+) [RHEA:24616]
  4alpha-methyl-5alpha-cholest-8-en-3-one + NADPH + H(+) = 4alpha-methyl-5alpha-cholest-8-en-3beta-ol + NADP(+) [RHEA:46832]
  5alpha-androstane-3beta,17beta-diol + NADP(+) = 17beta-hydroxy-5alpha-androstan-3-one + NADPH + H(+) [RHEA:16297]
  4alpha-methyl-5alpha-cholest-7-en-3beta-ol + NADP(+) = 4alpha-methyl-5alpha-cholest-7-en-3-one + NADPH + H(+) [RHEA:18409]
  5alpha-cholest-8-en-3-one + NADPH + H(+) = 5alpha-cholest-8-en-3beta-ol + NADP(+) [RHEA:46852]
  zymosterone + NADPH + H(+) = zymosterol + NADP(+) [RHEA:33459]
